A KEGG organism pathway
Organism: Paenibacillus sp. JDR-2 (Prokaryotes > Bacteria > Bacilli > Paenibacillus)
The steps and any description are KEGG's general ones. This genome's genes are matched to them by orthology.

Reaction sequence 1
Step 1: Acetyl-CoA + Oxaloacetate <=> Citrate. Citrate + CoA <=> Acetyl-CoA + H2O + Oxaloacetate (R00351, EC 2.3.3.1, 2.3.3.5). Catalysed by citrate synthase: Pjdr2_4473.
Step 2: Citrate <=> Isocitrate. Citrate <=> cis-Aconitate + H2O (R01325, EC 4.2.1.3). Catalysed by aconitate hydratase: Pjdr2_2034, Pjdr2_0811. Then: Isocitrate <=> cis-Aconitate + H2O (R01900, EC 4.2.1.3). Catalysed by aconitate hydratase: Pjdr2_2034, Pjdr2_0811. Alternatively: Citrate <=> Isocitrate (R01324, EC 4.2.1.3). Catalysed by aconitate hydratase: Pjdr2_2034, Pjdr2_0811.
Step 3: Isocitrate => 2-Oxoglutarate. Isocitrate + NADP+ <=> Oxalosuccinate + NADPH + H+ (R01899, EC 1.1.1.42). Catalysed by isocitrate dehydrogenase: Pjdr2_4472. Then: Oxalosuccinate <=> 2-Oxoglutarate + CO2 (R00268, EC 1.1.1.42). Catalysed by isocitrate dehydrogenase: Pjdr2_4472. Alternatively: Isocitrate + NADP+ <=> 2-Oxoglutarate + CO2 + NADPH + H+ (R00267, EC 1.1.1.42). Catalysed by isocitrate dehydrogenase: Pjdr2_4472.
Step 4: 2-Oxoglutarate + Enzyme N6-(lipoyl)lysine => [Dihydrolipoyllysine-residue succinyltransferase] S-succinyldihydrolipoyllysine. 2-Oxoglutarate + Thiamin diphosphate <=> 3-Carboxy-1-hydroxypropyl-ThPP + CO2 (R00621, EC 1.2.4.2). Catalysed by 2-oxoglutarate dehydrogenase E1 component: Pjdr2_4724. Then: 3-Carboxy-1-hydroxypropyl-ThPP + Enzyme N6-(lipoyl)lysine <=> [Dihydrolipoyllysine-residue succinyltransferase] S-succinyldihydrolipoyllysine + Thiamin diphosphate (R03316, EC 1.2.4.2). Catalysed by 2-oxoglutarate dehydrogenase E1 component: Pjdr2_4724. Alternatively: 2-Oxoglutarate + Enzyme N6-(lipoyl)lysine <=> [Dihydrolipoyllysine-residue succinyltransferase] S-succinyldihydrolipoyllysine + CO2 (R01700, EC 1.2.4.2). Catalysed by 2-oxoglutarate dehydrogenase E1 component: Pjdr2_4724.
Step 5: [Dihydrolipoyllysine-residue succinyltransferase] S-succinyldihydrolipoyllysine <=> Succinyl-CoA + Enzyme N6-(dihydrolipoyl)lysine. Succinyl-CoA + Enzyme N6-(dihydrolipoyl)lysine <=> CoA + [Dihydrolipoyllysine-residue succinyltransferase] S-succinyldihydrolipoyllysine (R02570, EC 2.3.1.61). Catalysed by 2-oxoglutarate dehydrogenase E2 component (dihydrolipoamide succinyltransferase): Pjdr2_4725.
Step 6: Enzyme N6-(dihydrolipoyl)lysine <=> Enzyme N6-(lipoyl)lysine. Enzyme N6-(dihydrolipoyl)lysine + NAD+ <=> Enzyme N6-(lipoyl)lysine + NADH + H+ (R07618, EC 1.8.1.4). Catalysed by dihydrolipoyl dehydrogenase: Pjdr2_2320, Pjdr2_2653, Pjdr2_1144.
Alternative to steps 4-5: 2-Oxoglutarate <=> Succinyl-CoA. 2 Reduced ferredoxin + Succinyl-CoA + CO2 + 2 H+ <=> 2 Oxidized ferredoxin + 2-Oxoglutarate + CoA (R01197, EC 1.2.7.11, 1.2.7.3). Catalysed by 2-oxoglutarate/2-oxoacid ferredoxin oxidoreductase subunit alpha: Pjdr2_3373; 2-oxoglutarate/2-oxoacid ferredoxin oxidoreductase subunit beta: Pjdr2_3372.
Step 7: Succinyl-CoA <=> Succinate. ATP + Succinate + CoA <=> ADP + Orthophosphate + Succinyl-CoA (R00405, EC 6.2.1.5). Catalysed by succinyl-CoA synthetase alpha subunit: Pjdr2_3467; succinyl-CoA synthetase beta subunit: Pjdr2_3468.
Step 8: Succinate <=> Fumarate. Quinone + Succinate <=> Hydroquinone + Fumarate (R02164, EC 1.3.5.1). Catalysed by succinate dehydrogenase flavoprotein subunit: Pjdr2_4809; succinate dehydrogenase iron-sulfur subunit: Pjdr2_4808; succinate dehydrogenase cytochrome b subunit: Pjdr2_4810.
Step 9: Fumarate <=> (S)-Malate. (S)-Malate <=> Fumarate + H2O (R01082, EC 4.2.1.2). Catalysed by fumarate hydratase, class II: Pjdr2_0765.
Step 10: (S)-Malate => Oxaloacetate. (S)-Malate + NAD+ <=> Oxaloacetate + NADH + H+ (R00342, EC 1.1.1.37). Catalysed by malate dehydrogenase: Pjdr2_4471. Alternatively: (S)-Malate + Quinone <=> Oxaloacetate + Hydroquinone (R00361, EC 1.1.5.4). Catalysed by malate dehydrogenase (quinone): Pjdr2_6163.

Reaction sequence 2
Step 1: Pyruvate + Thiamin diphosphate => 2-(alpha-Hydroxyethyl)thiamine diphosphate. Pyruvate + Thiamin diphosphate <=> 2-(alpha-Hydroxyethyl)thiamine diphosphate + CO2 (R00014, EC 1.2.4.1). Catalysed by pyruvate dehydrogenase E1 component subunit alpha: Pjdr2_2650; pyruvate dehydrogenase E1 component subunit beta: Pjdr2_2651.
Step 2: 2-(alpha-Hydroxyethyl)thiamine diphosphate + Enzyme N6-(lipoyl)lysine <=> [Dihydrolipoyllysine-residue acetyltransferase] S-acetyldihydrolipoyllysine + Thiamin diphosphate (R03270, EC 1.2.4.1). Catalysed by pyruvate dehydrogenase E1 component subunit alpha: Pjdr2_2650; pyruvate dehydrogenase E1 component subunit beta: Pjdr2_2651.
Step 3: [Dihydrolipoyllysine-residue acetyltransferase] S-acetyldihydrolipoyllysine <=> Acetyl-CoA + Enzyme N6-(dihydrolipoyl)lysine. Acetyl-CoA + Enzyme N6-(dihydrolipoyl)lysine <=> CoA + [Dihydrolipoyllysine-residue acetyltransferase] S-acetyldihydrolipoyllysine (R02569, EC 2.3.1.12). Catalysed by pyruvate dehydrogenase E2 component (dihydrolipoyllysine-residue acetyltransferase): Pjdr2_2652.
Alternative to steps 1-3: Pyruvate => Acetyl-CoA. Pyruvate + CoA + NAD+ <=> Acetyl-CoA + CO2 + NADH + H+ (R00209, EC 1.2.1.104). Catalysed by pyruvate dehydrogenase E1 component subunit alpha: Pjdr2_2650; pyruvate dehydrogenase E1 component subunit beta: Pjdr2_2651; dihydrolipoyl dehydrogenase: Pjdr2_2320, Pjdr2_2653, Pjdr2_1144; pyruvate dehydrogenase E2 component (dihydrolipoyllysine-residue acetyltransferase): Pjdr2_2652. Alternatively: 2 Reduced ferredoxin + Acetyl-CoA + CO2 + 2 H+ <=> 2 Oxidized ferredoxin + Pyruvate + CoA (R01196, EC 1.2.7.11). Catalysed by 2-oxoglutarate/2-oxoacid ferredoxin oxidoreductase subunit alpha: Pjdr2_3373; 2-oxoglutarate/2-oxoacid ferredoxin oxidoreductase subunit beta: Pjdr2_3372.
Step 4: Enzyme N6-(dihydrolipoyl)lysine <=> Enzyme N6-(lipoyl)lysine. Reaction R07618 (Pjdr2_2320, Pjdr2_2653, Pjdr2_1144), as in step 6 of reaction sequence 1.

Compounds on the reference map, across all species
Pyruvate; Acetyl-CoA; 2-Oxoglutarate; Oxaloacetate; Succinate; Thiamin diphosphate; Phosphoenolpyruvate; Succinyl-CoA; Fumarate; (S)-Malate; Citrate; Isocitrate; cis-Aconitate; 2-(alpha-Hydroxyethyl)thiamine diphosphate; Oxalosuccinate; 3-Carboxy-1-hydroxypropyl-ThPP; Enzyme N6-(lipoyl)lysine; Enzyme N6-(dihydrolipoyl)lysine; [Dihydrolipoyllysine-residue succinyltransferase] S-succinyldihydrolipoyllysine; [Dihydrolipoyllysine-residue acetyltransferase] S-acetyldihydrolipoyllysine

The pathway described above: Citrate cycle (TCA cycle) - Paenibacillus sp. JDR-2
KEGG pathway pjd00020
Class: Metabolism > Carbohydrate metabolism

The citrate cycle (TCA cycle, Krebs cycle) is an important aerobic pathway for the final steps of the oxidation of carbohydrates and fatty acids. The cycle starts with acetyl-CoA, the activated form of acetate, derived from glycolysis and pyruvate oxidation for carbohydrates and from beta oxidation of fatty acids. The two-carbon acetyl group in acetyl-CoA is transferred to the four-carbon compound of oxaloacetate to form the six-carbon compound of citrate. In a series of reactions two carbons in citrate are oxidized to CO2 and the reaction pathway supplies NADH for use in the oxidative phosphorylation and other metabolic processes. The pathway also supplies important precursor metabolites including 2-oxoglutarate. At the end of the cycle the remaining four-carbon part is transformed back to oxaloacetate. According to the genome sequence data, many organisms seem to lack genes for the full cycle, but contain genes for specific segments.

Modules complete in this genome
Citrate cycle, first carbon oxidation, oxaloacetate => 2-oxoglutarate (M00010)
Citrate cycle, second carbon oxidation, 2-oxoglutarate => oxaloacetate (M00011)
Citrate cycle (TCA cycle, Krebs cycle) (M00009)
Pyruvate oxidation, pyruvate => acetyl-CoA (M00307)
Methylcitrate cycle (M00982)

Related pathways
Glycolysis / Gluconeogenesis; Ascorbate and aldarate metabolism; Fatty acid biosynthesis; Fatty acid degradation; Oxidative phosphorylation; Arginine biosynthesis; Alanine, aspartate and glutamate metabolism; Valine, leucine and isoleucine degradation; Tyrosine metabolism; D-Amino acid metabolism; Glyoxylate and dicarboxylate metabolism
